Organism: Bos taurus

Inferred computationally, by protein orthology, from the curated human pathway; names of forms and residue numbers follow that pathway's proteins.

Steps in order:

1. Autocleavage of ADGRG6
Reaction: ADGRG6(38-1221) → ADGRG6-CTF:ADGRG6-NTF
Location: endoplasmic reticulum membrane
Enzyme or catalyst: ADGRG6(38-1221), endopeptidase activity
Where:
  ADGRG6-CTF:ADGRG6-NTF = complex of ADGRG6(841-1221), ADGRG6(38-840)
PMID: 23695165, 22333914, 15150276, 27859941, 15189448
Leads to: step 2

2. ADGRG heterodimer translocates to plasma membrane
Reaction: ADGRG6-CTF:ADGRG6-NTF → ADGRG6-CTF:ADGRG6-NTF
Location: endoplasmic reticulum membrane
PMID: 22333914, 23695165, 27859941, 15189448

Genes (1): ADGRG6

Name of the pathway: EGR2 and SOX10-mediated initiation of Schwann cell myelination
Reactome R-BTA-9619665

Parent pathway: Nervous system development

PMID: 26423937, 10727776, 26054742, 18803322, 16136171, 26864683